A KEGG organism pathway
Organism: Algoriphagus halophytocola (Prokaryotes > Bacteria > Bacteroidota > Algoriphagus)
The steps and any description are KEGG's general ones. This genome's genes are matched to them by orthology.
Only part of this genome's gene assignments is listed here.

## Genes
  pnp (OM944_03215): polyribonucleotide nucleotidyltransferase [K00962; EC 2.7.7.8]
  ruvC (OM944_08875): crossover junction endodeoxyribonuclease RuvC [K01159; EC 3.1.21.10]
  dnaB (OM944_03690): replicative DNA helicase [K02314; EC 5.6.2.3]
  dnaG (OM944_01810): DNA primase [K02316; EC 2.7.7.101]
  polA (OM944_13150): DNA polymerase I [K02335; EC 2.7.7.7]
  dnaE (OM944_09545): DNA polymerase III subunit alpha [K02337; EC 2.7.7.7]
  dnaE (OM944_10555): DNA polymerase III subunit alpha [K02337; EC 2.7.7.7]
  dnaN (OM944_15450): DNA polymerase III subunit beta [K02338; EC 2.7.7.7]
  holA (OM944_04655): DNA polymerase III subunit delta [K02340; EC 2.7.7.7]
  OM944_16090: SMC family ATPase [K03546]
  sbcD (OM944_16095): DNA repair protein SbcD/Mre11 [K03547]
  ruvA (OM944_07180): Holliday junction branch migration protein RuvA [K03550]
  ruvB (OM944_11350): holliday junction DNA helicase RuvB [K03551; EC 5.6.2.4]
  recA (OM944_08725): recombination protein RecA [K03553]
  recO (OM944_14465): DNA repair protein RecO (recombination protein O) [K03584]
  recN (OM944_16050): DNA repair protein RecN (Recombination protein N) [K03631]
  priA (OM944_07095): primosomal protein N' (replication factor Y) (superfamily II helicase) [K04066; EC 5.6.2.4]
  recJ (OM944_11225): single-stranded-DNA-specific exonuclease [K07462; EC 3.1.-.-]

Name of this pathway: Homologous recombination - Algoriphagus halophytocola
KEGG pathway ahao03440
Class: Genetic Information Processing > Replication and repair
